Organism: Pontixanthobacter gangjinensis. Proteins placed by automatic annotation (unreviewed entries).

Sub-pathway: 5-aminolevulinate from glycine
Step 1 of 1: 5-aminolevulinate synthase (EC 2.3.1.37). Genes: hemA (GRI36_10120, A0A6I4SQW2)
  succinyl-CoA + glycine + H(+) = 5-aminolevulinate + CO2 + CoA [RHEA:12921]

Sub-pathway: coproporphyrinogen-III from 5-aminolevulinate
Step 1 of 4: porphobilinogen synthase (EC 4.2.1.24). Genes: hemB (GRI36_02140, A0A6I4SJA5)
  2 5-aminolevulinate = porphobilinogen + 2 H2O + H(+) [RHEA:24064]
Step 2 of 4: hydroxymethylbilane synthase (EC 2.5.1.61). Genes: hemC (GRI36_12060, A0A6I4SPA7)
  4 porphobilinogen + H2O = hydroxymethylbilane + 4 NH4(+) [RHEA:13185]
Step 4 of 4: uroporphyrinogen decarboxylase (EC 4.1.1.37). Genes: hemE (GRI36_02310, A0A6I4SJU3)
  uroporphyrinogen III + 4 H(+) = coproporphyrinogen III + 4 CO2 [RHEA:19865]

Sub-pathway: protoporphyrin-IX from protoporphyrinogen-IX
Step 1 of 1. Genes: GRI36_02305 (A0A6I4SLL1)
  protoporphyrinogen IX + 3 A = protoporphyrin IX + 3 AH2 [RHEA:62000]

Pathway: protoporphyrin-IX biosynthesis (porphyrin-containing compound metabolism) in Pontixanthobacter gangjinensis.
